Vitamin B6 metabolism in Bacteroides thetaiotaomicron 3731
Subsystem of AGORA2 Bacteroides thetaiotaomicron 3731, a genome-scale metabolic model of Bacteroides thetaiotaomicron 3731, version 2.01. It holds 13 reactions and 8 genes.

1. Erythrose 4-phosphate dehydrogenase (E4PD), EC 1.2.1.72
   D-Erythrose 4-phosphate + H2O + NAD+ <-> 4-Phospho-D-erythronate + 2 H+ + NADH  (cytosol)
   Genes: Bacteroides_thetaiotaomicron_3731.RAST.CDS.352
   MetaNetX MNXR1822

2. Erythronate 4-phosphate (4per) dehydrogenase (PERD), EC 1.1.1.290
   4-Phospho-D-erythronate + NAD+ <-> H+ + NADH + 2-Oxo-3-hydroxy-4-phosphobutanoate  (cytosol)
   Genes: Bacteroides_thetaiotaomicron_3731.RAST.CDS.1420
   MetaNetX MNXR4160

3. O-Phospho-4-hydroxy-L-threonine:2-oxoglutarate aminotransferase (OHPBAT), EC 2.6.1.52
   L-glutamate + 2-Oxo-3-hydroxy-4-phosphobutanoate <-> 2-Oxoglutarate + O-Phospho-4-hydroxy-L-threonine  (cytosol)
   Genes: Bacteroides_thetaiotaomicron_3731.RAST.CDS.4236
   MetaNetX MNXR32039

4. 4-Hydroxy-L-threonine synthase (4HTHRS), EC 4.2.3.1
   H2O + O-Phospho-4-hydroxy-L-threonine -> 4-Hydroxy-L-threonine + phosphate  (cytosol)
   Genes: Bacteroides_thetaiotaomicron_3731.RAST.CDS.36
   MetaNetX MNXR239

5. NAD-dependent threonine 4-phosphate dehydrogenase (PHTHRDH), EC 1.1.1.262
   NAD+ + O-Phospho-4-hydroxy-L-threonine <-> 2-Amino-3-oxo-4-phosphonooxybutyrate + H+ + NADH  (cytosol)
   Genes: Bacteroides_thetaiotaomicron_3731.RAST.CDS.458
   MetaNetX MNXR85368

6. pyridoxine 5-phosphate synthase (PDX5PSYN), EC 2.6.99.2
   3-Amino-2-oxopropyl phosphate + 1-deoxy-D-xylulose 5-phosphate -> 2 H2O + H+ + Pyridoxine 5-phosphate + phosphate  (cytosol)
   Genes: Bacteroides_thetaiotaomicron_3731.RAST.CDS.1266
   MetaNetX MNXR8716

7. Pyridoxine 5-Phosphate Oxidase (PDX5PO), EC 1.4.3.5
   O2 + Pyridoxine 5-phosphate -> Hydrogen peroxide + Pyridoxal 5-phosphate  (cytosol)
   Genes: Bacteroides_thetaiotaomicron_3731.RAST.CDS.1716
   MetaNetX MNXR4138

8. pyridoxine 5-phosphate oxidase (anaerboic (PDX5PO2), EC 1.4.3.5
   NAD+ + Pyridoxine 5-phosphate -> H+ + NADH + Pyridoxal 5-phosphate  (cytosol)

9. Pyridoxine biosynthesis glutamine amidotransferase (PLPS), EC 2.4.2.-
   Glyceraldehyde 3-phosphate + L-glutamine + D-ribulose 5-phosphate(2-) -> L-glutamate + 3 H2O + H+ + phosphate + Pyridoxal 5-phosphate  (cytosol)
   MetaNetX MNXR79873

10. Pyridoxamine Kinase (PYDAMK), EC 2.7.1.35
   ATP + Pyridoxamine -> ADP + H+ + Pyridoxamine 5-phosphate  (cytosol)
   Genes: Bacteroides_thetaiotaomicron_3731.RAST.CDS.1092
   Rhea 25107; KEGG R02493; MetaNetX MNXR103357

11. Pyridoxamine 5-Phosphate Oxidase (PYAM5POr), EC 1.4.3.5
   H2O + O2 + Pyridoxamine 5-phosphate -> Hydrogen peroxide + Ammonium + Pyridoxal 5-phosphate  (cytosol)
   Genes: Bacteroides_thetaiotaomicron_3731.RAST.CDS.1716
   MetaNetX MNXR84084

12. Pyridoxal Kinase (PYDXK), EC 2.7.1.35
   ATP + Pyridoxal -> ADP + H+ + Pyridoxal 5-phosphate  (cytosol)
   Genes: Bacteroides_thetaiotaomicron_3731.RAST.CDS.1092
   Rhea 10227; KEGG R00174; MetaNetX MNXR103361

13. Pyridoxine Kinase (PYDXNK), EC 2.7.1.35
   ATP + Pyridoxine -> ADP + H+ + Pyridoxine 5-phosphate  (cytosol)
   Genes: Bacteroides_thetaiotaomicron_3731.RAST.CDS.1092
   Rhea 25111; KEGG R01909; MetaNetX MNXR103362

Genes: Bacteroides_thetaiotaomicron_3731.RAST.CDS.36, Bacteroides_thetaiotaomicron_3731.RAST.CDS.352, Bacteroides_thetaiotaomicron_3731.RAST.CDS.4236, Bacteroides_thetaiotaomicron_3731.RAST.CDS.1716, Bacteroides_thetaiotaomicron_3731.RAST.CDS.1266, Bacteroides_thetaiotaomicron_3731.RAST.CDS.1420, Bacteroides_thetaiotaomicron_3731.RAST.CDS.458, Bacteroides_thetaiotaomicron_3731.RAST.CDS.1092